Organism: Desulfacinum hydrothermale DSM 13146. Proteins placed by automatic annotation (unreviewed entries).

Member: ribonucleoside-diphosphate reductase (EC 1.17.4.1). Genes: SAMN02746041_02805 (A0A1W1XSH7)
  a 2'-deoxyribonucleoside 5'-diphosphate + [thioredoxin]-disulfide + H2O = a ribonucleoside 5'-diphosphate + [thioredoxin]-dithiol [RHEA:23252]

Pathway: DNA replication (genetic information processing) in Desulfacinum hydrothermale DSM 13146.
